A KEGG organism pathway
Organism: Eurypyga helias (sunbittern) (Eukaryotes > Animals > Birds > other Neoaves)
The steps and any description are KEGG's general ones. This genome's genes are matched to them by orthology.

Reactions
- Nicotinate D-ribonucleotide <=> Deamino-NAD+. ATP + Nicotinate D-ribonucleotide <=> Diphosphate + Deamino-NAD+ (R03005, EC 2.7.7.1, 2.7.7.18). Catalysed by nicotinamide mononucleotide adenylyltransferase: NMNAT1 (104510689), NMNAT3 (104511888), NMNAT2 (104517103).
- Nicotinate D-ribonucleotide <=> Nicotinate. Nicotinate D-ribonucleotide + Diphosphate + ADP + Orthophosphate <=> Nicotinate + 5-Phospho-alpha-D-ribose 1-diphosphate + ATP + H2O + H+ (R01724, EC 6.3.4.21). Catalysed by nicotinate phosphoribosyltransferase: NAPRT (104516343).
- Nicotinate D-ribonucleotide => Nicotinate D-ribonucleoside. Nicotinate D-ribonucleotide + H2O <=> Nicotinate D-ribonucleoside + Orthophosphate (R03346, EC 3.1.3.5). Catalysed by 5'-nucleotidase: NT5C (104503112), 104504936, 104509008, NT5M (104509188), NT5C2 (104516064), NT5C1A (104517339); 5'-nucleotidase: NT5E (104507574).
- Nicotinate D-ribonucleoside <=> Nicotinate. Nicotinate D-ribonucleoside + Orthophosphate <=> Nicotinate + alpha-D-Ribose 1-phosphate + H+ (R02295, EC 2.4.2.1). Catalysed by purine-nucleoside phosphorylase: PNP (104509467).
- Nicotinate D-ribonucleoside => Nicotinate D-ribonucleotide. Nicotinate D-ribonucleotide + ADP <=> Nicotinate D-ribonucleoside + ATP (R03347, EC 2.7.1.173). Catalysed by nicotinamide/nicotinate riboside kinase: NMRK1 (104502467), 104504178, NMRK2 (104510367).
- Deamino-NAD+ => Nicotinate D-ribonucleotide. Deamino-NAD+ + H2O <=> AMP + Nicotinate D-ribonucleotide (R03004, EC 3.6.1.22, 3.6.1.9). Catalysed by ectonucleotide pyrophosphatase/phosphodiesterase family member 1/3: ENPP1 (104503535), ENPP3 (104507282); NAD+ diphosphatase: NUDT12 (104506780), NUDT13 (104515972).
- NAD+ => Nicotinamide. NAD+ + H2O <=> Nicotinamide + ADP-ribose (R00102, EC 3.2.2.6). Catalysed by ADP-ribosyl cyclase 1: CD38 (104515266); ADP-ribosyl cyclase 2: BST1 (104508986); NAD(+) hydrolase SARM1: SARM1 (104515448).
- 1-Methylnicotinamide => N1-Methyl-4-pyridone-5-carboxamide. 1-Methylnicotinamide + Oxygen + H2O <=> N1-Methyl-4-pyridone-5-carboxamide + Hydrogen peroxide + H+ (R04085, EC 1.2.3.1). Catalysed by aldehyde oxidase: AOX1 (104505946).
- 1-Methylnicotinamide => N1-Methyl-2-pyridone-5-carboxamide. 1-Methylnicotinamide + Oxygen + H2O <=> N1-Methyl-2-pyridone-5-carboxamide + Hydrogen peroxide + H+ (R08408, EC 1.2.3.1). Catalysed by aldehyde oxidase: AOX1.
- NAD+ => Nicotinamide D-ribonucleotide. NAD+ + H2O <=> AMP + Nicotinamide D-ribonucleotide (R00103, EC 3.6.1.22, 3.6.1.9). Catalysed by ectonucleotide pyrophosphatase/phosphodiesterase family member 1/3: ENPP1, ENPP3; NAD+ diphosphatase: NUDT12, NUDT13.
- Nicotinamide D-ribonucleotide <=> NAD+. ATP + Nicotinamide D-ribonucleotide <=> Diphosphate + NAD+ (R00137, EC 2.7.7.1, 2.7.7.18). Catalysed by nicotinamide mononucleotide adenylyltransferase: NMNAT1, NMNAT3, NMNAT2.
- NAD+ => NADP+. ATP + NAD+ <=> ADP + NADP+ (R00104, EC 2.7.1.23). Catalysed by NAD+ kinase: NADK2 (104503444), NADK (104503879).
- NADP+ => Nicotinamide. NADP+ + Nicotinate <=> Nicotinamide + Nicotinic acid adenine dinucleotide phosphate (R00119, EC 2.4.99.20). Catalysed by ADP-ribosyl cyclase 1: CD38; ADP-ribosyl cyclase 2: BST1.
- NAD+ => Nicotinamide. NAD+ + Histone N6-acetyl-L-lysine + H2O <=> Nicotinamide + Histone-L-lysine + O-Acetyl-ADP-ribose + H+ (R10633, EC 2.3.1.286). Catalysed by NAD-dependent protein deacetylase sirtuin 1: 104512442; NAD-dependent protein deacetylase/lipoamidase sirtuin 4: SIRT4 (104515374); NAD-dependent protein deacetylase sirtuin 5: SIRT5 (104503071); NAD-dependent protein deacetylase sirtuin 7: SIRT7 (104516863).
- NAD+ => Nicotinamide. NAD+ + Protein N6-acetyl-L-lysine + H2O <=> Nicotinamide + Protein lysine + O-Acetyl-ADP-ribose + H+ (R10634, EC 2.3.1.286). Catalysed by NAD-dependent protein deacetylase sirtuin 1: 104512442; NAD-dependent protein deacetylase/lipoamidase sirtuin 4: SIRT4; NAD-dependent protein deacetylase sirtuin 5: SIRT5; NAD-dependent protein deacetylase sirtuin 7: SIRT7.
- NAD+ <=> NADP+. NADPH + NAD+ + H+ <=> NADP+ + NADH + H+ (R13176, EC 7.1.1.1). Catalysed by proton-translocating NAD(P)+ transhydrogenase: NNT (104511427).
- Nicotinamide D-ribonucleotide <=> Nicotinamide. Nicotinamide D-ribonucleotide + Diphosphate <=> Nicotinamide + 5-Phospho-alpha-D-ribose 1-diphosphate (R01271, EC 2.4.2.12). Catalysed by nicotinamide phosphoribosyltransferase: 104502587.
- Nicotinamide D-ribonucleotide => Nicotinamide-beta-riboside. Nicotinamide D-ribonucleotide + H2O <=> Nicotinamide-beta-riboside + Orthophosphate (R02323, EC 3.1.3.5). Catalysed by 5'-nucleotidase: NT5C, 104504936, 104509008, NT5M, NT5C2, NT5C1A; 5'-nucleotidase: NT5E.
- Nicotinamide-beta-riboside <=> Nicotinamide. Nicotinamide-beta-riboside + Orthophosphate <=> Nicotinamide + alpha-D-Ribose 1-phosphate (R02294, EC 2.4.2.1). Catalysed by purine-nucleoside phosphorylase: PNP.
- Nicotinamide-beta-riboside => Nicotinamide D-ribonucleotide. ATP + Nicotinamide-beta-riboside <=> ADP + Nicotinamide D-ribonucleotide (R02324, EC 2.7.1.22). Catalysed by nicotinamide/nicotinate riboside kinase: NMRK1, 104504178, NMRK2.

Name of this pathway: Nicotinate and nicotinamide metabolism - Eurypyga helias (sunbittern)
KEGG pathway ehs00760
Class: Metabolism > Metabolism of cofactors and vitamins
